AGORA2 Lachnospiraceae nov ERR2221212: genome-scale metabolic model of Lachnospiraceae nov ERR2221212 (version 2.01)
AGORA2 reconstructs the metabolism of human-associated microbes: drafts from KBase/ModelSEED refined with the DEMETER pipeline (Heinken et al. 2023, PMID 36658342).

The model has 1216 reactions, 1098 metabolites and 1286 genes. Metabolites by compartment: cytoplasm 969, extracellular 129.
Reactions are grouped by the subsystem they have in other AGORA2 strains.

Subsystems (reactions, genes):
- Glycerophospholipid metabolism: 166, 36
- Transport, extracellular: 141, 304
- Exchange/demand reaction: 140, 120
- Fatty acid synthesis: 106, 27
- Nucleotide interconversion: 54, 66
- Glycolysis/gluconeogenesis: 30, 70
- Vitamin B12 metabolism: 29, 19
- Cell wall biosynthesis: 29, 24
- Valine, leucine, and isoleucine metabolism: 25, 26
- Starch and sucrose metabolism: 23, 30
- Pentose phosphate pathway: 23, 78
- NAD metabolism: 19, 16
- Pyruvate metabolism: 18, 46
- Peptide metabolism: 18, 4
- Arginine and proline metabolism: 17, 24
- Glycine, serine, alanine, and threonine metabolism: 17, 37
- Methionine and cysteine metabolism: 16, 28
- Pyrimidine catabolism: 16, 14
- Fructose and mannose metabolism: 16, 41
- Purine catabolism: 15, 37
- Aminosugar metabolism: 15, 22
- Pentose and glucuronate interconversions: 14, 25
- Terpenoid backbone biosynthesis: 14, 10
- Folate metabolism: 13, 12
- Ubiquinone and other terpenoid-quinone biosynthesis: 13, 2
- Pyrimidine synthesis: 12, 22
- Vitamin B6 metabolism: 11, 11
- Purine synthesis: 11, 12
- Phenylalanine metabolism: 11, 13
- Vitamin B2 metabolism: 10, 11
- Histidine metabolism: 10, 10
- Citric acid cycle: 10, 15
- Tryptophan metabolism: 9, 12
- Thiamine metabolism: 9, 12
- Fatty acid oxidation: 8, 17
- CoA synthesis: 8, 9
- Alanine and aspartate metabolism: 8, 13
- Glyoxylate and dicarboxylate metabolism: 8, 12
- Lysine metabolism: 7, 12
- Butanoate metabolism: 7, 12
- Urea cycle: 7, 12
- Ascorbate and aldarate metabolism: 6, 5
- Inositol phosphate metabolism: 6, 6
- Glutamate metabolism: 6, 15
- Galactose metabolism: 5, 22
- Plant polysaccharide degradation: 5, 13
- Tyrosine metabolism: 4, 9
- Propanoate metabolism: 4, 16
- Nucleotide salvage pathway: 4, 3
- Respiration: 4, 12
- Cholesterol metabolism: 4, 5
- Unassigned: 4, 9
- Heme synthesis: 3, 3
- Lipopolysaccharide biosynthesis: 3, 5
- Glutathione metabolism: 2, 4
- Biotin metabolism: 2, 5
- Nucleotide sugar metabolism: 2, 3
- Squalene and cholesterol synthesis: 2, 2
- Biosynthesis of siderophore group nonribosomal peptides: 2, 2
- Naphthalene degradation: 2, 7
- ROS detoxification: 2, 4
- Carbon fixation pathways in prokaryotes: 1, 1
- Methane metabolism: 1, 1
- Benzoate degradation: 1, 2
- tRNA Charging: 1, 1
- Nitrogen metabolism: 1, 1
- Oxidative phosphorylation: 1, 2
- Lipoate metabolism: 1, 1
- Selenoamino acid metabolism: 1, 1
- Others: 1, 1
- Sulfur metabolism: 1, 3
- Reactions with no subsystem: 1, 0